GDP-L-fucose biosynthesis I (from GDP-D-mannose)

Organism: Vitis vinifera
Source: Plant Reactome R-VVN-1119620

Inferred computationally, by protein orthology, from the curated rice pathway; names of forms and residue numbers follow that pathway's proteins.

Part of: Carbohydrate metabolism

Steps in order:

Step 1. GDP-mannose 4,6-dehydratase
Reaction: GDP-Man [cytosol] → H2O [cytosol] + GDP-4-dehydro-6-deoxy-D-mannose [cytoplasm]
Catalyst: GDP-mannose 4,6-dehydratase [Golgi membrane], GDP-mannose 4,6-dehydratase activity (EC 4.2.1.47)
Where:
  GDP-Man = GDP-alpha-D-mannose(2-)
  GDP-4-dehydro-6-deoxy-D-mannose = GDP-4-dehydro-6-deoxy-alpha-D-mannose
  GDP-mannose 4,6-dehydratase = any of Vitvi05g01108, Vitvi04g02147, Homologues of NAD dependent epimerase/dehydratase family protein (LOC_OS08G03570.1), Homologues of UDP-glucuronate 4-epimerase (LOC_OS03G14540.1), Homologues of UEL-1, Vitvi04g00741, Vitvi18g00808
  Homologues of NAD dependent epimerase/dehydratase family protein (LOC_OS08G03570.1) = any of Vitvi03g01138, Vitvi10g01066, Vitvi16g01707
  Homologues of UDP-glucuronate 4-epimerase (LOC_OS03G14540.1) = any of Vitvi15g00684, Vitvi15g01489, Vitvi15g00687
  Homologues of UEL-1 = any of Vitvi03g01138, Vitvi10g01066, Vitvi16g01707
Next: step 2

Step 2. GDP-L-fucose synthase
Reaction: NADPH [cytosol] + GDP-4-dehydro-6-deoxy-D-mannose [cytoplasm] → NADP+ [cytosol] + GDP-Fuc [cytosol]
Catalyst: Vitvi11g00809 [cytosol], GDP-L-fucose synthase activity (EC 1.1.1.271)
Where:
  GDP-Fuc = GDP-L-fucose

Members (11): Vitvi03g01138, Vitvi04g00741, Vitvi04g02147, Vitvi05g01108, Vitvi10g01066, Vitvi11g00809, Vitvi15g00684, Vitvi15g00687, Vitvi15g01489, Vitvi16g01707, Vitvi18g00808